Ubiquinone biosynthesis in Heliomicrobium modesticaldum Ice1 ATCC 51547

Genome GCF_000019165.1 (Clostridia); 5 of 9 orthologous groups present.

- UbiA, 4-hydroxybenzoate polyprenyltransferase (COG0382; EC 2.5.1.39): HM1_RS05810 (WP_012282378.1, 307 aa), HM1_RS08760 (WP_012283005.1, 289 aa), HM1_RS14155 (WP_012284088.1, 269 aa)
  an all-trans-polyprenyl diphosphate + 4-hydroxybenzoate = a 4-hydroxy-3-(all-trans-polyprenyl)benzoate + diphosphate
- UbiD, 3-polyprenyl-4-hydroxybenzoate decarboxylase catalytic subunit (COG0043; EC 4.1.1.98): HM1_RS08755 (WP_012283004.1, 482 aa)
  a 4-hydroxy-3-(all-trans-polyprenyl)benzoate + H(+) = a 2-(all-trans-polyprenyl)phenol + CO2
- UbiX, 3-polyprenyl-4-hydroxybenzoate decarboxylase partner subunit (COG0163; EC 2.5.1.129): HM1_RS09225 (WP_012283106.1, 188 aa)
  dimethylallyl phosphate + FMNH2 = prenylated FMNH2 + phosphate
- AarF, Probable protein kinase of UbiI (COG0661): HM1_RS05885 (WP_012282394.1, 553 aa)
- UbiG, 2-polyprenyl-6-hydroxyphenol methylase (COG2227; EC 2.1.1.222): HM1_RS05820 (WP_012282381.1, 227 aa)
  a 3-(all-trans-polyprenyl)benzene-1,2-diol + S-adenosyl-L-methionine = a 2-methoxy-6-(all-trans-polyprenyl)phenol + S-adenosyl-L-homocysteine + H(+)
Not found in this genome: UbiC (COG3161), UbiH (COG0654), COQ7 (COG2941), COQ4 (COG5031)
